Organism: Fusarium verticillioides 7600. Proteins placed by automatic annotation (unreviewed entries).

Sub-pathway: protoheme from protoporphyrin-IX
Step 1 of 1: protoporphyrin ferrochelatase (EC 4.98.1.1). Genes: FVEG_04234 (W7LV53)
  heme b + 2 H(+) = protoporphyrin IX + Fe(2+) [RHEA:22584]

Pathway: protoheme biosynthesis (porphyrin-containing compound metabolism) in Fusarium verticillioides 7600.
